# Lipopolysaccharide biosynthesis - Halosquirtibacter xylanolyticus
KEGG pathway hxy00540
Organism: Halosquirtibacter xylanolyticus (Prokaryotes > Bacteria > Bacteroidota > Halosquirtibacter)
Derived from the reference map by orthology, which does not show that the pathway is active here.
Only part of this genome's gene assignments is listed here.
Class: Metabolism > Glycan biosynthesis and metabolism

[KDO2-lipid A biosynthesis, Raetz pathway, LpxL-LpxM type (module M00060, partly present)]
Step 1: UDP-N-acetyl-alpha-D-glucosamine => UDP-3-O-(3-hydroxytetradecanoyl)-N-acetylglucosamine. (3R)-3-Hydroxytetradecanoyl-[acyl-carrier protein] + UDP-N-acetyl-alpha-D-glucosamine <=> Acyl-carrier protein + UDP-3-O-(3-hydroxytetradecanoyl)-N-acetylglucosamine (R04567, EC 2.3.1.129). Catalysed by UDP-N-acetylglucosamine acyltransferase: lpxA (K5X82_10640).
Step 2: UDP-3-O-(3-hydroxytetradecanoyl)-N-acetylglucosamine => UDP-3-O-(3-hydroxytetradecanoyl)-D-glucosamine. Reaction R04587.
Step 3: UDP-3-O-(3-hydroxytetradecanoyl)-D-glucosamine => UDP-2,3-bis(3-hydroxytetradecanoyl)glucosamine. UDP-3-O-(3-hydroxytetradecanoyl)-D-glucosamine + (3R)-3-Hydroxytetradecanoyl-[acyl-carrier protein] <=> UDP-2,3-bis(3-hydroxytetradecanoyl)glucosamine + Acyl-carrier protein (R04550, EC 2.3.1.191). Catalysed by UDP-3-O-[3-hydroxymyristoyl] glucosamine N-acyltransferase: lpxD (K5X82_10630).
Step 4: UDP-2,3-bis(3-hydroxytetradecanoyl)glucosamine => Lipid X. Reaction R04549.
Step 5: UDP-2,3-bis(3-hydroxytetradecanoyl)glucosamine + Lipid X => Lipid A disaccharide. UDP-2,3-bis(3-hydroxytetradecanoyl)glucosamine + Lipid X <=> UDP + Lipid A disaccharide (R04606, EC 2.4.1.182). Catalysed by lipid-A-disaccharide synthase: lpxB (K5X82_08560).
Step 6: Lipid A disaccharide => 2,3,2'3'-Tetrakis(3-hydroxytetradecanoyl)-D-glucosaminyl-1,6-beta-D-glucosamine 1,4'-bisphosphate. ATP + Lipid A disaccharide <=> ADP + 2,3,2'3'-Tetrakis(3-hydroxytetradecanoyl)-D-glucosaminyl-1,6-beta-D-glucosamine 1,4'-bisphosphate (R04657, EC 2.7.1.130). Catalysed by tetraacyldisaccharide 4'-kinase: lpxK (K5X82_13400).
Step 7: 2,3,2'3'-Tetrakis(3-hydroxytetradecanoyl)-D-glucosaminyl-1,6-beta-D-glucosamine 1,4'-bisphosphate => 3-Deoxy-D-manno-octulosonyl-lipid IV(A). 2,3,2'3'-Tetrakis(3-hydroxytetradecanoyl)-D-glucosaminyl-1,6-beta-D-glucosamine 1,4'-bisphosphate + CMP-3-deoxy-D-manno-octulosonate <=> 3-Deoxy-D-manno-octulosonyl-lipid IV(A) + CMP (R04658, EC 2.4.99.12). Catalysed by 3-deoxy-D-manno-octulosonic-acid transferase: K5X82_10800.
Step 8: 3-Deoxy-D-manno-octulosonyl-lipid IV(A) => KDO2-lipid IVA. 3-Deoxy-D-manno-octulosonyl-lipid IV(A) + CMP-3-deoxy-D-manno-octulosonate <=> KDO2-lipid IVA + CMP (R05074, EC 2.4.99.13). Catalysed by 3-deoxy-D-manno-octulosonic-acid transferase: K5X82_10800.
Step 9: KDO2-lipid IVA => Lauroyl-KDO2-lipid IV(A). Reaction R05146.
Step 10: Lauroyl-KDO2-lipid IV(A) => KDO2-lipid A. Reaction R05075.

[Further reactions]
  3-Deoxy-D-manno-octulosonyl-lipid IV(A) + CMP-3-deoxy-D-manno-octulosonate <=> Di[3-deoxy-D-manno-octulosonyl]-lipid IV(A) + CMP (R06285, EC 2.4.99.13). Catalysed by 3-deoxy-D-manno-octulosonic-acid transferase: K5X82_10800.
